Organism: Lentzea jiangxiensis. Proteins placed by automatic annotation (unreviewed entries).

Member: UDP-glucose--hexose-1-phosphate uridylyltransferase (EC 2.7.7.12). Genes: SAMN05421507_10451 (A0A1H0MMX6)
  alpha-D-galactose 1-phosphate + UDP-alpha-D-glucose = alpha-D-glucose 1-phosphate + UDP-alpha-D-galactose [RHEA:13989]
Member: UDP-glucose 4-epimerase (EC 5.1.3.2). Genes: SAMN05421507_11766 (A0A1H0W616)
  UDP-alpha-D-glucose = UDP-alpha-D-galactose [RHEA:22168]

Pathway: galactose metabolism (carbohydrate metabolism) in Lentzea jiangxiensis.
